EMBL GEMs Gemmatimonas phototrophica AP64: Aromatic Compound degradation
Organism: Gemmatimonas phototrophica AP64
4 reactions and 1 gene.
The model file names no subsystems; reactions are grouped by the subsystem or pathway that their identifiers have in BiGG, VMH, KEGG or MetaCyc, so a group may be only a fragment of its pathway.

1. Benzoate CoA ligase, EC 6.2.1.25
   ATP + CoA + 4 H+ + Benzoate => AMP + Diphosphate + Benzoyl-CoA  (cytosol)
   Genes: WP_026848279.1

2. Succinyl:benzoate CoA transferase
   4 H+ + Succinyl-CoA + Benzoate <=> Succinate + Benzoyl-CoA  (cytosol)

3. Succinyl:4-hydroxybenzoate CoA transferase
   4-Hydroxybenzoate + Succinyl-CoA <=> Succinate + 4 hydroxybenoyl CoA  (cytosol)

4. 4-hydroxybenzoate--coenzyme A ligase, EC 6.2.1.27
   4-Hydroxybenzoate + ATP + CoA => AMP + Diphosphate + 4 hydroxybenoyl CoA  (cytosol)
   Genes: WP_026848279.1